Organism: Tarenaya hassleriana
Source: SpiderflowerCyc enzyme list, placed on PMN pathways by enzyme name (computationally predicted pathway/genome database)

Reactions in order:
1. L-glutamate + ATP => γ-L-glutamyl 5-phosphate + ADP (EC 2.7.2.11)
   enzyme: glutamate 5-kinase, encoded by LOC104824302, LOC104810068
2. γ-L-glutamyl 5-phosphate + NADPH + H+ => L-glutamate 5-semialdehyde + phosphate + NADP+ (EC 1.2.1.41)
   enzyme: glutamate-5-semialdehyde dehydrogenase, encoded by LOC104824302, LOC104810068
3. an electron-transfer quinone + L-proline [in] => an electron-transfer quinol + H+ [in] + (S)-1-pyrroline-5-carboxylate [in] (EC 1.5.5.2; location: inner membrane (sensu Gram-negative Bacteria))
   enzyme: proline dehydrogenase, encoded by LOC104823874, LOC104805545
4. H+ + H2O + (S)-1-pyrroline-5-carboxylate <=> L-glutamate 5-semialdehyde (spontaneous)
5. L-glutamate + L-glutamate 5-semialdehyde => L-ornithine + 2-oxoglutarate (EC 2.6.1.13)
   enzyme: ornithine aminotransferase, encoded by LOC104798396
   follows step 2
6. H2O + L-arginine => urea + L-ornithine (EC 3.5.3.1)
   enzyme: arginase, encoded by LOC104815244, LOC104826515
7. L-ornithine => L-Nδ-acetylornithine (EC 2.3.1)
   no enzyme is linked to this step in the database
   follows step 5

Genes (7): LOC104824302, LOC104810068, LOC104823874, LOC104805545, LOC104798396, LOC104815244, LOC104826515

This is the pathway L-Nδ-acetylornithine biosynthesis

Identifier: PWY-6922
Synonyms: L-N5-acetylornithine biosynthesis; Nδ-acetyl-L-ornithine biosynthesis; L-N-delta-acetylornithine biosynthesis; L-N-delta-acetylornithine biosynthesis; Nδ-acetyl-L-ornithine biosynthesis; L-N5-acetylornithine biosynthesis
Pathway class: L-Ornithine Biosynthesis
Evidence in the reference record: experimental
References: PMID 21917546

Summary (from the reference record of this pathway):
General Background Plants produce a number of non-standard amino acids that are not incorporated into proteins, including L-Nδ-acetylornithine [PMID 11354600, 12720365, 21917546]. Although some of these amino acids participate in primary metabolism, others may play a role in plant defense by directly causing harm to the attacking pathogen or herbivore or by making nitrogen less available to it (see refs in [PMID 21917546]). Elevated levels of L-Nδ-acetylornithine are produced in response to attack by several different insects, as well as the volatile phytohormone methyl jasmonate (MeJA) in Arabidopsis, and this compound can be detected in phloem exudates. L-Nδ-acetylornithine appears to act as a defense compound against phloem-feeding herbivores in Arabidopsis thaliana col where its effects may be both direct and indirect [PMID 21917546]. L-Nδ-acetylornithine has been detected in a number of different plants, including 25 ecotypes of Arabidopsis thaliana col. Within its larger taxonomic family, the Brassicaceae, this compound was also detected in Arabidopsis shokei, Arabidopsis suecica, Capsella rubella and Boechera stricta but it was not found in at least nine other related species that were tested including Brassica oleracea, Camelina sativa, and Thellungiella salsuginea [PMID 21917546]. However, L-Nδ-acetylornithine has been reported to exist in a number of other non-Brassicaceae plant species including Corydalis ochotensis, Asplenium nidus, Bistorta bistortoides and in the seeds of legumes such as Medicago truncatula, but its presence in other species, including several grasses, remains controversial [PMID 11809451, 21917546]. Outside of plants, L-Nδ-acetylornithine has been detected in mushrooms and in sea cucumber, but it is unclear how this non-standard amino acid is produced in these organisms. About This Pathway L-Nδ-acetylornithine can be produced from at least three different amino acids, namely, proline, arginine, and glutamate, based on radiotracer studies. It is likely that these are first transformed into the non-standard amino acid L-ornithine before they are acetylated by NATA1 [PMID 21917546]. Up-regulation of the flux through this pathway in Arabidopsis thaliana col appears to be regulated, at least in part, through changes in NATA1 transcript levels since stimuli such as MeJA and insect herbivory appear to cause increased levels of NATA1 expression followed by increased levels of L-Nδ-acetylornithine. There is evidence that L-Nδ-acetylornithine must also be broken down in Arabidopsis, but the catabolic pathway has not been uncovered to date [PMID 21917546].
